FAD biosynthesis in Mycobacterium cookii

Class: Cofactor biosynthesis. Proteins placed by automatic annotation (unreviewed entries).

Sub-pathway: FAD from FMN
Step 1 of 1: FAD synthase (EC 2.7.7.2); riboflavin kinase (EC 2.7.1.26). Genes: ribF (MCOO_01390, A0A7I7KQT4)
  FMN + ATP + H(+) = FAD + diphosphate [RHEA:17237]
  riboflavin + ATP = FMN + ADP + H(+) [RHEA:14357]
